CHD1 and CHD2 subfamily

Organism: Plasmodium falciparum
Source: Reactome R-PFA-9943411

Inferred computationally, by protein orthology, from the curated human pathway; names of forms and residue numbers follow that pathway's proteins.

References, PMID: 25384982, 16372014, 18042460, 10811623, 22569126, 17717186, 34725129, 17433364, 16263726, 26895424, 36776288

Parent pathway: CHD chromatin remodelers

Steps:

Step 1. CHD1 and CHD2 bind H3K4me3 nucleosomes
Inputs: CHD1,CHD2 + chromatin with H3K4me3 nucleosomes
Outputs: CHD1,CHD2:H3K4me3 chromatin
Location: nucleoplasm
Where:
  CHD1,CHD2 = any of CHD1 (PF3D7_1023900), CHD2 (PF3D7_1023900)
  chromatin with H3K4me3 nucleosomes = complex of Nucleosome with H3K4me3, Ghost homologue of dsDNA
  Nucleosome with H3K4me3 = complex of 2 Histone H2A, 2 Histone H3 (H3K4me3), 2 HIST1H4 (PF3D7_1105000), 2 Ghost homologue of Histone H2B
  Histone H2A = any of PF3D7_0617800, HIST1H2AB (PF3D7_0617800), HIST1H2AJ (PF3D7_0617800), HIST2H2AC (PF3D7_0617800), H2AFV (PF3D7_0320900), H2AFX (PF3D7_0617800)
  Histone H3 (H3K4me3) = any of Me3K5-H3F3A (PF3D7_1333700), Me3K5-HIST1H3A (PF3D7_0610400)
  Me3K5-H3F3A (PF3D7_1333700): with N6,N6,N6-trimethyl-L-lysine at 5
  Me3K5-HIST1H3A (PF3D7_0610400): with N6,N6,N6-trimethyl-L-lysine at 5
  CHD1,CHD2:H3K4me3 chromatin = complex of CHD1,CHD2, chromatin with H3K4me3 nucleosomes
References, PMID: 22046413, 16372014, 12682017, 28460001, 18042460, 10199952, 25621013, 21177652, 17433364, 15647753, 22922743, 16263726

Members (6): PF3D7_0320900, PF3D7_0610400, PF3D7_0617800, PF3D7_1023900, PF3D7_1105000, PF3D7_1333700